CDP-diacylglycerol biosynthesis in Sutterella wadsworthensis HGA0223

Class: Phospholipid metabolism. Proteins placed by automatic annotation (unreviewed entries).

Sub-pathway: CDP-diacylglycerol from sn-glycerol 3-phosphate
Step 3 of 3: phosphatidate cytidylyltransferase (EC 2.7.7.41). Genes: HMPREF1476_01552 (S3BB23)
  a 1,2-diacyl-sn-glycero-3-phosphate + CTP + H(+) = a CDP-1,2-diacyl-sn-glycerol + diphosphate [RHEA:16229]
